Organism: Triticum turgidum
Source: MapMan bin assignment (PLAZA 5.0)

Protein factor (1):
TRITD3Bv1G085270

Protein factor (5):
TRITD2Av1G251880, TRITD2Av1G268550, TRITD2Bv1G097430, TRITD2Bv1G232150, TRITD6Bv1G033450

Chaperone (2):
TRITD5Av1G190950, TRITD5Bv1G182700

Protein factor (3):
TRITD1Bv1G108170, TRITD1Av1G110350, TRITD6Av1G026130

MapMan bin: RNA processing > pre-mRNA splicing > U12-type-intron-specific minor spliceosome > U11/U12 small nuclear ribonucleoprotein particle (snRNP)
Identifier: 16.2.4.2
Parent bin: RNA processing > pre-mRNA splicing > U12-type-intron-specific minor spliceosome
Child terms with annotated genes: RNA processing > pre-mRNA splicing > U12-type-intron-specific minor spliceosome > U11/U12 small nuclear ribonucleoprotein particle (snRNP) > protein factor (U11/U12-20K) (1); RNA processing > pre-mRNA splicing > U12-type-intron-specific minor spliceosome > U11/U12 small nuclear ribonucleoprotein particle (snRNP) > protein factor (U11/U12-25K) (5); RNA processing > pre-mRNA splicing > U12-type-intron-specific minor spliceosome > U11/U12 small nuclear ribonucleoprotein particle (snRNP) > RNA chaperone (U11/U12-31K) (2); RNA processing > pre-mRNA splicing > U12-type-intron-specific minor spliceosome > U11/U12 small nuclear ribonucleoprotein particle (snRNP) > protein factor (U11/U12-65K) (3)
